L-phenylalanine biosynthesis in Rhabdonatronobacter sediminivivens

Class: Amino-acid biosynthesis. Proteins placed by automatic annotation (unreviewed entries).

Sub-pathway: phenylpyruvate from prephenate
Step 1 of 1: prephenate dehydratase (EC 4.2.1.51). Genes: HUK65_10715 (A0A7Z0I083)
  prephenate + H(+) = 3-phenylpyruvate + CO2 + H2O [RHEA:21648]
